# Glutathione metabolism - Paenibacillus albicereus
KEGG pathway palr00480
Organism: Paenibacillus albicereus (Prokaryotes > Bacteria > Bacilli > Paenibacillus)
Genes are placed on KEGG's reference pathway by orthology. The organism may not use every step.
Class: Metabolism > Metabolism of other amino acids

[Reactions]
5-Oxoproline => L-Glutamate. ATP + 5-Oxoproline + 2 H2O <=> ADP + Orthophosphate + L-Glutamate (R00251, EC 3.5.2.9). Catalysed by 5-oxoprolinase (ATP-hydrolysing) subunit A: HGI30_07105.
Glutathione => Glutathione disulfide. Hydrogen peroxide + 2 Glutathione <=> Glutathione disulfide + 2 H2O (R00274, EC 1.11.1.9). Catalysed by glutathione peroxidase: HGI30_13395, HGI30_20150, HGI30_21695.
Glutathione => Cys-Gly + L-Glutamate. Glutathione + H2O <=> Cys-Gly + L-Glutamate (R00494, EC 3.4.19.13). Catalysed by gamma-glutamyltranspeptidase / glutathione hydrolase: HGI30_03745, ggt (HGI30_18875).
Cys-Gly => Glycine + L-Cysteine. Cys-Gly + H2O <=> L-Cysteine + Glycine (R00899, EC 3.4.11.1). Catalysed by leucyl aminopeptidase: HGI30_06970.
Glutathione + L-Amino acid => (5-L-Glutamyl)-L-amino acid + Cys-Gly. Glutathione + L-Amino acid <=> Cys-Gly + (5-L-Glutamyl)-L-amino acid (R01262, EC 2.3.2.2). Catalysed by gamma-glutamyltranspeptidase / glutathione hydrolase: HGI30_03745, ggt.
R-S-Glutathione => R-S-Cysteinylglycine + L-Glutamate. R-S-Glutathione + H2O <=> R-S-Cysteinylglycine + L-Glutamate (R03916, EC 2.3.2.2). Catalysed by gamma-glutamyltranspeptidase / glutathione hydrolase: HGI30_03745, ggt.
R-S-Cysteinylglycine => S-Substituted L-cysteine + Glycine. R-S-Cysteinylglycine + H2O <=> S-Substituted L-cysteine + Glycine (R04951, EC 3.4.11.1). Catalysed by leucyl aminopeptidase: HGI30_06970.
NADP+ => NADPH. Isocitrate + NADP+ <=> 2-Oxoglutarate + CO2 + NADPH + H+ (R00267, EC 1.1.1.42). Catalysed by isocitrate dehydrogenase: icd (HGI30_16400).
NADP+ => NADPH. 6-Phospho-D-gluconate + NADP+ <=> D-Ribulose 5-phosphate + CO2 + NADPH + H+ (R01528, EC 1.1.1.44). Catalysed by 6-phosphogluconate dehydrogenase: gndA (HGI30_13180).
NADP+ => NADPH. beta-D-Glucose 6-phosphate + NADP+ <=> D-Glucono-1,5-lactone 6-phosphate + NADPH + H+ (R02736, EC 1.1.1.363, 1.1.1.49). Catalysed by glucose-6-phosphate 1-dehydrogenase: HGI30_06500.
Putrescine => Spermidine. S-Adenosylmethioninamine + Putrescine <=> 5'-Methylthioadenosine + Spermidine (R01920, EC 2.5.1.16). Catalysed by spermidine synthase: speE (HGI30_01180).
Cadaverine => Aminopropylcadaverine. S-Adenosylmethioninamine + Cadaverine <=> 5'-Methylthioadenosine + Aminopropylcadaverine (R08359, EC 2.5.1.16). Catalysed by spermidine synthase: speE.
